Tyrosine metabolism in Chimaeribacter californicus
Subsystem of 2060067.5 (emmamglass/ProbioticsAndWomensHealth), a genome-scale metabolic model of Chimaeribacter californicus. It holds 12 reactions and 22 genes.
The model file names no subsystems; reactions are grouped by the subsystem or pathway that their identifiers have in BiGG, VMH, KEGG or MetaCyc, so a group may be only a fragment of its pathway.
The model names genes by KEGG entries, such as reh:H16_B1699. These are probably homologs, not this organism's own genes.

reaction | equation | compartment | EC | gene rule | PMID
rxn38318_c: 3,4-Dihydroxyphenylglycolaldehyde Reductase | 3,4-Dihydroxymandelaldehyde + NADH + H+ ⇌ 3,4-Dihydroxyphenylethyleneglycol + NAD | cytosol | 1.1.1.1 | reh:H16_B1699 or ddl:Desdi_2924 or serf:L085_20795 or trb:HB776_05105 or xom:XOO1325 or sply:Q5A_014100 or efq:DR75_2149 or tmo:TMO_b0416 or sli:Slin_4200 or yre:HEC60_18280 or rei:IE4771_CH02086 or por:APT59_19780 | -
rxn01494_c: 3,4-Dihydroxy-L-Phenylalanine:Oxygen 4,5-Oxidoreductase (Recyclizing) | L-Dopa + O2 → 4-(L-Alanin-3-yl)-2-hydroxy-cis,cis-muconate 6-semialdehyde + H+ | cytosol | 1.13.11.-, 1.13.11.29 | yhi:D5F51_19435 or mtv:RVBD_0781 | -
rxn02363_c: 3-Hydroxyphenylacetate,NADH:oxygen oxidoreductase (3-hydroxylating) | 3-Hydroxyphenylacetate + NADH + O2 + H+ → Homoprotocatechuate + H2O + NAD | cytosol | 1.14.13.3, 1.14.14.9 | izh:FEM41_12675 or izh:FEM41_12670 | -
rxn01945_c: 4-hydroxyphenylacetate,NADH:oxygen oxidoreductase (3-hydroxylating) | 4-Hydroxyphenylacetate + NADH + O2 + H+ → Homoprotocatechuate + H2O + NAD | cytosol | 1.14.13.3, 1.14.14.9 | izh:FEM41_12675 or izh:FEM41_12670 | -
rxn00801_c: 3-Fumarylpyruvate Fumarylhydrolase | 3-Fumarylpyruvate + H2O → Pyruvate + H+ + Fumarate | cytosol | 3.7.1.-, 3.7.1.20, 3.7.1.5 | gsk:KN400_0563 | -
rxn01203_c: rxn01203 | Pyruvate + 4-Oxobutanoate ⇌ 2,4-Dihydroxyhept-2-enedioate | cytosol | 4.1.2.- | izh:FEM41_12660 | -
rxn02883_c: rxn02883 | 2-Oxohept-3-enedioate + H2O ⇌ 2,4-Dihydroxyhept-2-enedioate | cytosol | 4.2.1.- | izh:FEM41_12655 | -
rxn04706_c: 2,4-dihydroxyhept-2-enedioate hydro-lyase | 2-Hydroxyhepta-2,4-dienedioate + H2O ⇌ 2,4-Dihydroxyhept-2-enedioate | cytosol | 4.2.1.- | izh:FEM41_12655 | -
rxn03055_c: 5-carboxymethyl-2-hydroxymuconic-semialdehyde:NAD+ oxidoreductase | 5-Carboxymethyl-2-hydroxymuconic semialdehyde + H2O + NAD ⇌ 5-Carboxymethyl-2-hydroxymuconate + NADH + 2 H+ | cytosol | 1.1.1.312, 1.2.1.45, 1.2.1.60 | srr:SerAS9_0563 | -
rxn03040_c: 5-Carboxymethyl-2-Hydroxymuconate Delta2,Delta4-2-Oxo,Delta3-Isomerase | 5-Carboxymethyl-2-hydroxymuconate ⇌ 5-Carboxy-2-oxohept-3-enedioate | cytosol | 5.3.3.10 | izh:FEM41_12650 | -
rxn03041_c: 5-Oxopent-3-ene-1,2,5-tricarboxylate carboxy-lyase | 5-Carboxy-2-oxohept-3-enedioate + H+ → CO2 + 2-Hydroxyhepta-2,4-dienedioate | cytosol | 4.1.1.68 | izh:FEM41_12635 | -
rxn02885_c: rxn02885 | 2-Oxohept-3-enedioate ⇌ 2-Hydroxyhepta-2,4-dienedioate | cytosol | 5.3.2.M1, 5.3.3.- | izh:FEM41_12635 | -

Genes: reh:H16_B1699, ddl:Desdi_2924, serf:L085_20795, trb:HB776_05105, xom:XOO1325, sply:Q5A_014100, efq:DR75_2149, tmo:TMO_b0416, sli:Slin_4200, yre:HEC60_18280, rei:IE4771_CH02086, por:APT59_19780, yhi:D5F51_19435, mtv:RVBD_0781, izh:FEM41_12675, izh:FEM41_12670, gsk:KN400_0563, srr:SerAS9_0563, izh:FEM41_12660, izh:FEM41_12655, izh:FEM41_12635, izh:FEM41_12650